# Glycolysis / Gluconeogenesis - Bacteroides cellulosilyticus
KEGG pathway bcel00010
Organism: Bacteroides cellulosilyticus (Prokaryotes > Bacteria > Bacteroidota > Bacteroides)
Derived from the reference map by orthology, which does not show that the pathway is active here.
Class: Metabolism > Carbohydrate metabolism

## Glycolysis (Embden-Meyerhof pathway), glucose => pyruvate (module M00001, complete in this genome)
(1) alpha-D-Glucose => alpha-D-Glucose 6-phosphate. ATP + alpha-D-Glucose <=> ADP + alpha-D-Glucose 6-phosphate (R01786, EC 2.7.1.2). Catalysed by glucokinase: glkA (BcellWH2_01707), nagK_2 (BcellWH2_01739), glcK_1 (BcellWH2_02054), glcK_2 (BcellWH2_04070).
(2) alpha-D-Glucose 6-phosphate <=> D-Fructose 6-phosphate (R13199, EC 5.3.1.9). Catalysed by glucose-6-phosphate isomerase: pgi (BcellWH2_01583).
(3) D-Fructose 6-phosphate => D-Fructose 1,6-bisphosphate. ATP + D-Fructose 6-phosphate <=> ADP + D-Fructose 1,6-bisphosphate (R00756, EC 2.7.1.11). Catalysed by 6-phosphofructokinase 1: pfkA_1 (BcellWH2_01539); ATP-dependent phosphofructokinase / diphosphate-dependent phosphofructokinase: pfkA_2 (BcellWH2_02479).
(4) D-Fructose 1,6-bisphosphate <=> Glycerone phosphate + D-Glyceraldehyde 3-phosphate (R01068, EC 4.1.2.13). Catalysed by fructose-bisphosphate aldolase, class II: fda (BcellWH2_04390); fructose-bisphosphate aldolase, class I: fbaB (BcellWH2_04749).
(5) Glycerone phosphate <=> D-Glyceraldehyde 3-phosphate. D-Glyceraldehyde 3-phosphate <=> Glycerone phosphate (R01015, EC 5.3.1.1). Catalysed by triosephosphate isomerase (TIM): tpiA (BcellWH2_01760).
(6) D-Glyceraldehyde 3-phosphate <=> 3-Phospho-D-glyceroyl phosphate. D-Glyceraldehyde 3-phosphate + Orthophosphate + NAD+ <=> 3-Phospho-D-glyceroyl phosphate + NADH + H+ (R01061, EC 1.2.1.12). Catalysed by glyceraldehyde 3-phosphate dehydrogenase (phosphorylating): gapA (BcellWH2_04207).
(7) 3-Phospho-D-glyceroyl phosphate <=> 3-Phospho-D-glycerate. ATP + 3-Phospho-D-glycerate <=> ADP + 3-Phospho-D-glyceroyl phosphate (R01512, EC 2.7.2.3). Catalysed by phosphoglycerate kinase: pgk (BcellWH2_01275).
(8) 3-Phospho-D-glycerate <=> 2-Phospho-D-glycerate. 2-Phospho-D-glycerate <=> 3-Phospho-D-glycerate (R01518, EC 5.4.2.11, 5.4.2.12). Catalysed by 2,3-bisphosphoglycerate-dependent phosphoglycerate mutase: gpmA (BcellWH2_05200); 2,3-bisphosphoglycerate-independent phosphoglycerate mutase: gpmI (BcellWH2_02396); 2,3-bisphosphoglycerate-independent phosphoglycerate mutase: BcellWH2_03609.
(9) 2-Phospho-D-glycerate <=> Phosphoenolpyruvate. 2-Phospho-D-glycerate <=> Phosphoenolpyruvate + H2O (R00658, EC 4.2.1.11). Catalysed by enolase 1/2/3: eno_1 (BcellWH2_04357), eno_2 (BcellWH2_04986).
(10) Phosphoenolpyruvate => Pyruvate. ATP + Pyruvate <=> ADP + Phosphoenolpyruvate (R00200, EC 2.7.1.40). Catalysed by pyruvate kinase: pyk (BcellWH2_03137).

## Gluconeogenesis, oxaloacetate => fructose-6P (module M00003, complete in this genome)
(1) Oxaloacetate => Phosphoenolpyruvate. ATP + Oxaloacetate <=> ADP + Phosphoenolpyruvate + CO2 (R00341, EC 4.1.1.49). Catalysed by phosphoenolpyruvate carboxykinase (ATP): pckA (BcellWH2_03195).
(2) Phosphoenolpyruvate <=> 2-Phospho-D-glycerate. Reaction R00658 (eno_1, eno_2), as in step 9 of module M00001.
(3) 2-Phospho-D-glycerate <=> 3-Phospho-D-glycerate. Reaction R01518 (gpmA, gpmI, BcellWH2_03609), as in step 8 of module M00001.
(4) 3-Phospho-D-glycerate <=> 3-Phospho-D-glyceroyl phosphate. Reaction R01512 (pgk), as in step 7 of module M00001.
(5) 3-Phospho-D-glyceroyl phosphate <=> D-Glyceraldehyde 3-phosphate. Reaction R01061 (gapA), as in step 6 of module M00001.
(6) D-Glyceraldehyde 3-phosphate <=> Glycerone phosphate. Reaction R01015 (tpiA), as in step 5 of module M00001.
(7) Glycerone phosphate + D-Glyceraldehyde 3-phosphate <=> D-Fructose 1,6-bisphosphate. Reaction R01068 (fda, fbaB), as in step 4 of module M00001.
(8) D-Fructose 1,6-bisphosphate => D-Fructose 6-phosphate. D-Fructose 1,6-bisphosphate + H2O <=> D-Fructose 6-phosphate + Orthophosphate (R00762, EC 3.1.3.11). Catalysed by fructose-1,6-bisphosphatase III: fbp (BcellWH2_00680).

## Further reactions
* Pyruvate <=> Acetyl-CoA. 2 Reduced ferredoxin + Acetyl-CoA + CO2 + 2 H+ <=> 2 Oxidized ferredoxin + Pyruvate + CoA (R01196, EC 1.2.7.1, 1.2.7.11). Catalysed by 2-oxoglutarate/2-oxoacid ferredoxin oxidoreductase subunit alpha: korA_1 (BcellWH2_00942), korA_2 (BcellWH2_03201); 2-oxoglutarate/2-oxoacid ferredoxin oxidoreductase subunit beta: korB_1 (BcellWH2_00944), korB_2 (BcellWH2_03200); pyruvate-ferredoxin/flavodoxin oxidoreductase: nifJ (BcellWH2_01327).
* Enzyme N6-(dihydrolipoyl)lysine <=> Enzyme N6-(lipoyl)lysine. Enzyme N6-(dihydrolipoyl)lysine + NAD+ <=> Enzyme N6-(lipoyl)lysine + NADH + H+ (R07618, EC 1.8.1.4). Catalysed by dihydrolipoyl dehydrogenase: BcellWH2_02863, lpd (BcellWH2_03584).
* alpha-D-Glucose <=> beta-D-Glucose (R01602, EC 5.1.3.3). Catalysed by aldose 1-epimerase: mro_1 (BcellWH2_00917), mro_2 (BcellWH2_00928), mro_3 (BcellWH2_01700), mro_4 (BcellWH2_03024).
* beta-D-Glucose => beta-D-Glucose 6-phosphate. ATP + beta-D-Glucose <=> ADP + beta-D-Glucose 6-phosphate (R01600, EC 2.7.1.2). Catalysed by glucokinase: glkA, nagK_2, glcK_1, glcK_2.
* alpha-D-Glucose 6-phosphate <=> beta-D-Glucose 6-phosphate (R02739, EC 5.3.1.9). Catalysed by glucose-6-phosphate isomerase: pgi.
* alpha-D-Glucose 6-phosphate <=> beta-D-Fructose 6-phosphate (R02740, EC 5.3.1.9). Catalysed by glucose-6-phosphate isomerase: pgi.
* D-Fructose 6-phosphate <=> D-Fructose 1,6-bisphosphate. Diphosphate + D-Fructose 6-phosphate <=> Orthophosphate + D-Fructose 1,6-bisphosphate (R00764, EC 2.7.1.90). Catalysed by diphosphate-dependent phosphofructokinase: pfp (BcellWH2_01002); ATP-dependent phosphofructokinase / diphosphate-dependent phosphofructokinase: pfkA_2.
* Pyruvate <=> Phosphoenolpyruvate. ATP + Pyruvate + Orthophosphate <=> AMP + Phosphoenolpyruvate + Diphosphate (R00206, EC 2.7.9.1). Catalysed by pyruvate, orthophosphate dikinase: ppdK (BcellWH2_00474).
* Acetyl-CoA => Acetate. ATP + Acetate + CoA <=> ADP + Acetyl-CoA + Orthophosphate (R00229, EC 6.2.1.13). Catalysed by acetate---CoA ligase (ADP-forming): BcellWH2_03120.
* Acetate => Acetyl-CoA. ATP + Acetate + CoA <=> AMP + Diphosphate + Acetyl-CoA (R00235, EC 6.2.1.1). Catalysed by acetyl-CoA synthetase: acsA (BcellWH2_02110).
* D-Glucose 1-phosphate => alpha-D-Glucose. D-Glucose 1-phosphate + H2O <=> alpha-D-Glucose + Orthophosphate (R00947, EC 3.1.3.10). Catalysed by glucose-1-phosphatase: yihX (BcellWH2_03279).
* D-Glucose 1-phosphate <=> alpha-D-Glucose 6-phosphate (R00959, EC 5.4.2.2). Catalysed by phosphoglucomutase: pgcA (BcellWH2_05137).

## Modules complete in this genome
* Glycolysis, core module involving three-carbon compounds (M00002)
* Gluconeogenesis, oxaloacetate => fructose-6P (M00003)
* Glycolysis (Embden-Meyerhof pathway), glucose => pyruvate (M00001)
* Pyruvate oxidation, pyruvate => acetyl-CoA (M00307)
